Root elongation

Organism: Camelina sativa
Source: Plant Reactome R-CST-9675508

Inferred computationally, by protein orthology, from the curated rice pathway; names of forms and residue numbers follow that pathway's proteins.

Parent pathway: Root structure development

Steps (the source gives no order):

Reaction 1: Expression of ARF1
Outputs: Homologues of ARF1
Location: nucleoplasm
Where:
  Homologues of ARF1 = any of Csa17g059430, LOC104757783, Csa14g044280, Csa03g038550, LOC104756528

Reaction 2: Expression of MKK4
Outputs: Homologues of MKK4
Location: nucleoplasm
Where:
  Homologues of MKK4 = any of LOC104746546, LOC104778075, LOC104766012, LOC104786276, Csa17g090560, LOC104742680

Reaction 3: Expression of MKK5
Outputs: Homologues of MKK5
Location: mitochondrial matrix
Where:
  Homologues of MKK5 = any of LOC104746546, LOC104778075, LOC104766012, LOC104786276, Csa17g090560, LOC104742680

Reaction 4: Expression of MPK3
Outputs: Homologues of MPK3
Location: nucleoplasm
Where:
  Homologues of MPK3 = any of LOC104780387, LOC104711019, LOC104790806

Reaction 5: Expression of MPK6
Outputs: Homologues of MPK6
Location: nucleoplasm
Activated by: IAA
Where:
  Homologues of MPK6 = any of LOC104784960, LOC104782914, Csa06g050120, Csa07g005310, LOC104788233, LOC104749362
  IAA = indole-3-acetic acid

Genes (20): Csa03g038550, Csa06g050120, Csa07g005310, Csa14g044280, Csa17g059430, Csa17g090560, LOC104711019, LOC104742680, LOC104746546, LOC104749362, LOC104756528, LOC104757783, LOC104766012, LOC104778075, LOC104780387, LOC104782914, LOC104784960, LOC104786276, LOC104788233, LOC104790806